1,6-anhydro-N-acetylmuramate degradation in Ornithinibacillus caprae

Class: Amino-sugar metabolism. Proteins placed by automatic annotation (unreviewed entries).

Member: anhydro-N-acetylmuramic acid kinase (EC 2.7.1.170). Genes: anmK (GMD78_11560, A0A6N8FIE8)
  1,6-anhydro-N-acetyl-beta-muramate + ATP + H2O = N-acetyl-D-muramate 6-phosphate + ADP + H(+) [RHEA:24952]
